# Protein modification > phosphorylation > TKL protein kinase superfamily > receptor-like protein kinase (RLCK-II)

Organism: Miscanthus sinensis
Source: MapMan bin assignment (PLAZA 5.0)

Genes assigned to this bin (2):
- Misin06G305400
- Misin05G318000

Identifier: 18.4.1.33
Parent bin: Protein modification > phosphorylation > TKL protein kinase superfamily
